Starch and sucrose metabolism - Synechococcus elongatus PCC 7942 = FACHB-805
KEGG pathway syf00500
Organism: Synechococcus elongatus PCC 7942 = FACHB-805 (Prokaryotes > Bacteria > Cyanobacteriota > Synechococcus)
Genes are placed on KEGG's reference pathway by orthology. The organism may not use every step.
Class: Metabolism > Carbohydrate metabolism

## Glycogen biosynthesis, glucose-1P => glycogen/starch (module M00854, complete in this genome)
Step 1: D-Glucose 1-phosphate => UDP-glucose. Reaction R00289. No gene is listed for this step.
Step 2: UDP-glucose => Amylose. Reaction R00292. No gene is listed for this step.
Step 3: From the substrate of step 1: D-Glucose 1-phosphate => ADP-glucose. ATP + D-Glucose 1-phosphate <=> Diphosphate + ADP-glucose (R00948, EC 2.7.7.27). Catalysed by glucose-1-phosphate adenylyltransferase: Synpcc7942_0603.
Step 4: ADP-glucose => Amylose. ADP-glucose + Amylose <=> ADP + Amylose (R02421, EC 2.4.1.21). Catalysed by starch synthase: Synpcc7942_2518.
Step 5: Amylose <=> Starch (R02110, EC 2.4.1.18). Catalysed by 1,4-alpha-glucan branching enzyme: Synpcc7942_1085; 1,4-alpha-glucan branching enzyme: Synpcc7942_1889.

## Glycogen degradation, glycogen => glucose-6P (module M00855, partly present)
Step 1: Starch => D-Glucose 1-phosphate. Starch + Orthophosphate <=> Amylose + D-Glucose 1-phosphate (R02111, EC 2.4.1.1). Catalysed by glycogen phosphorylase: Synpcc7942_0244; 4-alpha-glucanotransferase: Synpcc7942_1019.
Step 2: D-Glucose 1-phosphate <=> D-Glucose 6-phosphate (R08639, EC 5.4.2.2). Catalysed by phosphoglucomutase: Synpcc7942_0156.

## Further reactions
Starch => Maltodextrin. Starch + n H2O <=> (n+1) Maltodextrin (R11261, EC 3.2.1.68). Catalysed by isoamylase: Synpcc7942_0086.
D-Glucose 1-phosphate => CDP-glucose. CTP + D-Glucose 1-phosphate <=> Diphosphate + CDP-glucose (R00956, EC 2.7.7.33). Catalysed by glucose-1-phosphate cytidylyltransferase: Synpcc7942_0062.
D-Glucose => D-Glucose 6-phosphate. ATP + D-Glucose <=> ADP + D-Glucose 6-phosphate (R00299, EC 2.7.1.2). Catalysed by glucokinase: Synpcc7942_0221; glucokinase: Synpcc7942_2111.
D-Glucose 6-phosphate <=> D-Fructose 6-phosphate (R00771, EC 5.3.1.9). Catalysed by glucose-6-phosphate isomerase: Synpcc7942_2029.
Cellobiose => D-Glucose. Cellobiose + H2O <=> 2 D-Glucose (R00306, EC 3.2.1.21). Catalysed by beta-glucosidase: Synpcc7942_0354.
Cellodextrin => Cellobiose + D-Glucose. Cellodextrin + (n-2) H2O <=> (n-2) D-Glucose + Cellobiose (R02887, EC 3.2.1.21). Catalysed by beta-glucosidase: Synpcc7942_0354.
Maltose => D-Glucose + Amylose. Amylose + n D-Glucose <=> n Maltose (R05196, EC 2.4.1.25). Catalysed by 4-alpha-glucanotransferase: Synpcc7942_1019.
UDP-glucose => Sucrose 6'-phosphate. UDP-glucose + D-Fructose 6-phosphate <=> UDP + Sucrose 6'-phosphate (R00766, EC 2.4.1.14). Catalysed by sucrose-phosphate synthase: Synpcc7942_0808.
D-Fructose => D-Fructose 6-phosphate. ATP + D-Fructose <=> ADP + D-Fructose 6-phosphate (R00760, EC 2.7.1.4). Catalysed by fructokinase: Synpcc7942_0116.
beta-D-Glucoside => D-Glucose. beta-D-Glucoside + H2O <=> D-Glucose + ROH (R03527, EC 3.2.1.21). Catalysed by beta-glucosidase: Synpcc7942_0354.

## Modules complete in this genome
Glycogen biosynthesis, glucose-1P => glycogen/starch (M00854)
